Clusters of the STRING functional association network
Organism: Aegilops tauschii

Mixed, incl. Beta-glucuronosyltransferase GlcAT14A/B/C, and Galectin, carbohydrate recognition domain: A0A452XNH8 (Galectin domain-containing protein); A0A452XUA6 (Galectin domain-containing protein); A0A452YAF0 (Uncharacterized protein); A0A452YM76 (Uncharacterized protein); A0A452YPK8 (Uncharacterized protein); A0A452YZI0 (rRNA N-glycosidase); A0A452Z4B5 (Beta-hexosaminidase); A0A453ATD6 (Uncharacterized protein); A0A453CJZ2 (Hexosyltransferase); A0A453CKX7 (Uncharacterized protein); A0A453ETJ7 (Hexosyltransferase); A0A453EXC1 (Hexosyltransferase); A0A453GE21 (Uncharacterized protein); A0A453H468 (Uncharacterized protein); A0A453H499 (Galectin domain-containing protein); A0A453IDN7 (Uncharacterized protein); A0A453IED7 (Uncharacterized protein); A0A453J011 (Uncharacterized protein); A0A453J449 (Uncharacterized protein); A0A453JEV7 (Uncharacterized protein); A0A453JM65 (Galectin domain-containing protein); A0A453K7W1 (Uncharacterized protein); A0A453K9S7 (Uncharacterized protein); A0A453KVJ8 (Hexosyltransferase); A0A453KVL5 (Hexosyltransferase); A0A453KVM1 (Hexosyltransferase); A0A453M4U7 (Galectin domain-containing protein); A0A453M513 (Galectin domain-containing protein); A0A453MXT8 (Uncharacterized protein); A0A453NVW4 (Hexosyltransferase); A0A453P5D8 (Galectin domain-containing protein); A0A453R019 (Hexosyltransferase); A0A453R692 (Galectin domain-containing protein); A0A453RJD4 (Uncharacterized protein); A0A453RUR1 (Uncharacterized protein); A0A453RVE3 (Hexosyltransferase); A0A453RZE2 (Uncharacterized protein); A0A453RZS9 (Uncharacterized protein); A0A453S048 (Galectin domain-containing protein); A0A453S1Q5 (Hexosyltransferase); A0A453SA13 (Uncharacterized protein); A0A453TBL0 (Uncharacterized protein); A0A453TBL8 (Uncharacterized protein); A0A453TBQ5 (Uncharacterized protein); A0A453TBT3 (Uncharacterized protein)
Mixed, incl. Galectin, carbohydrate recognition domain, and Beta-glucuronosyltransferase GlcAT14A/B/C: A0A452XNH8 (Galectin domain-containing protein); A0A452XUA6 (Galectin domain-containing protein); A0A452YAF0 (Uncharacterized protein); A0A452YM76 (Uncharacterized protein); A0A452YPK8 (Uncharacterized protein); A0A452YZI0 (rRNA N-glycosidase); A0A452Z4B5 (Beta-hexosaminidase); A0A453ATD6 (Uncharacterized protein); A0A453CJZ2 (Hexosyltransferase); A0A453CKX7 (Uncharacterized protein); A0A453ETJ7 (Hexosyltransferase); A0A453EXC1 (Hexosyltransferase); A0A453GE21 (Uncharacterized protein); A0A453H468 (Uncharacterized protein); A0A453H499 (Galectin domain-containing protein); A0A453IDN7 (Uncharacterized protein); A0A453IED7 (Uncharacterized protein); A0A453J449 (Uncharacterized protein); A0A453JEV7 (Uncharacterized protein); A0A453JM65 (Galectin domain-containing protein); A0A453K7W1 (Uncharacterized protein); A0A453K9S7 (Uncharacterized protein); A0A453KVL5 (Hexosyltransferase); A0A453KVM1 (Hexosyltransferase); A0A453M4U7 (Galectin domain-containing protein); A0A453MXT8 (Uncharacterized protein); A0A453NVW4 (Hexosyltransferase); A0A453P5D8 (Galectin domain-containing protein); A0A453R019 (Hexosyltransferase); A0A453R692 (Galectin domain-containing protein); A0A453RJD4 (Uncharacterized protein); A0A453RUR1 (Uncharacterized protein); A0A453RZS9 (Uncharacterized protein); A0A453S048 (Galectin domain-containing protein); A0A453S1Q5 (Hexosyltransferase); A0A453SA13 (Uncharacterized protein); A0A453TBL8 (Uncharacterized protein); A0A453TBQ5 (Uncharacterized protein); A0A453TBT3 (Uncharacterized protein)
Mixed, incl. Galectin, carbohydrate recognition domain, and Beta-glucuronosyltransferase GlcAT14A/B/C: A0A452XNH8 (Galectin domain-containing protein); A0A452XUA6 (Galectin domain-containing protein); A0A452YAF0 (Uncharacterized protein); A0A452YM76 (Uncharacterized protein); A0A452YPK8 (Uncharacterized protein); A0A452YZI0 (rRNA N-glycosidase); A0A452Z4B5 (Beta-hexosaminidase); A0A453ATD6 (Uncharacterized protein); A0A453CJZ2 (Hexosyltransferase); A0A453ETJ7 (Hexosyltransferase); A0A453EXC1 (Hexosyltransferase); A0A453GE21 (Uncharacterized protein); A0A453H468 (Uncharacterized protein); A0A453H499 (Galectin domain-containing protein); A0A453IDN7 (Uncharacterized protein); A0A453JEV7 (Uncharacterized protein); A0A453JM65 (Galectin domain-containing protein); A0A453K7W1 (Uncharacterized protein); A0A453K9S7 (Uncharacterized protein); A0A453KVL5 (Hexosyltransferase); A0A453M4U7 (Galectin domain-containing protein); A0A453MXT8 (Uncharacterized protein); A0A453NVW4 (Hexosyltransferase); A0A453P5D8 (Galectin domain-containing protein); A0A453R692 (Galectin domain-containing protein); A0A453RJD4 (Uncharacterized protein); A0A453RUR1 (Uncharacterized protein); A0A453RZS9 (Uncharacterized protein); A0A453S048 (Galectin domain-containing protein); A0A453S1Q5 (Hexosyltransferase); A0A453TBL8 (Uncharacterized protein); A0A453TBQ5 (Uncharacterized protein)
Mixed, incl. Protein O-linked glycosylation, and Sialylation: A0A452XUA6 (Galectin domain-containing protein); A0A452YAF0 (Uncharacterized protein); A0A452YM76 (Uncharacterized protein); A0A452YPK8 (Uncharacterized protein); A0A452YZI0 (rRNA N-glycosidase); A0A453ATD6 (Uncharacterized protein); A0A453CJZ2 (Hexosyltransferase); A0A453ETJ7 (Hexosyltransferase); A0A453EXC1 (Hexosyltransferase); A0A453GE21 (Uncharacterized protein); A0A453H468 (Uncharacterized protein); A0A453IDN7 (Uncharacterized protein); A0A453JM65 (Galectin domain-containing protein); A0A453K9S7 (Uncharacterized protein); A0A453KVL5 (Hexosyltransferase); A0A453MXT8 (Uncharacterized protein); A0A453NVW4 (Hexosyltransferase); A0A453RZS9 (Uncharacterized protein); A0A453S048 (Galectin domain-containing protein); A0A453S1Q5 (Hexosyltransferase)
Mixed, incl. Sialylation, and Protein of unknown function DUF604: A0A452YAF0 (Uncharacterized protein); A0A452YM76 (Uncharacterized protein); A0A452YZI0 (rRNA N-glycosidase); A0A453ATD6 (Uncharacterized protein); A0A453CJZ2 (Hexosyltransferase); A0A453ETJ7 (Hexosyltransferase); A0A453GE21 (Uncharacterized protein); A0A453H468 (Uncharacterized protein); A0A453KVL5 (Hexosyltransferase); A0A453MXT8 (Uncharacterized protein); A0A453RZS9 (Uncharacterized protein)
Sialylation, and Protein O-linked glycosylation: A0A453ATD6 (Uncharacterized protein); A0A453CJZ2 (Hexosyltransferase); A0A453ETJ7 (Hexosyltransferase); A0A453GE21 (Uncharacterized protein); A0A453RZS9 (Uncharacterized protein)
Mixed, incl. RNA glycosylase activity, and Sialylation: A0A452YAF0 (Uncharacterized protein); A0A452YM76 (Uncharacterized protein); A0A452YZI0 (rRNA N-glycosidase); A0A453KVL5 (Hexosyltransferase); A0A453MXT8 (Uncharacterized protein)
Mixed, incl. Galectin, carbohydrate recognition domain, and Sialylation: A0A452XUA6 (Galectin domain-containing protein); A0A452YPK8 (Uncharacterized protein); A0A453EXC1 (Hexosyltransferase); A0A453IDN7 (Uncharacterized protein); A0A453JM65 (Galectin domain-containing protein); A0A453K9S7 (Uncharacterized protein); A0A453S1Q5 (Hexosyltransferase)
Galectin, carbohydrate recognition domain, and Lewis blood group biosynthesis: A0A452XNH8 (Galectin domain-containing protein); A0A452Z4B5 (Beta-hexosaminidase); A0A453H499 (Galectin domain-containing protein); A0A453JEV7 (Uncharacterized protein); A0A453K7W1 (Uncharacterized protein); A0A453M4U7 (Galectin domain-containing protein); A0A453P5D8 (Galectin domain-containing protein); A0A453R692 (Galectin domain-containing protein); A0A453RJD4 (Uncharacterized protein); A0A453RUR1 (Uncharacterized protein); A0A453TBL8 (Uncharacterized protein)
Galactoside-binding lectin, and Lewis blood group biosynthesis: A0A452XNH8 (Galectin domain-containing protein); A0A453P5D8 (Galectin domain-containing protein); A0A453R692 (Galectin domain-containing protein); A0A453RJD4 (Uncharacterized protein); A0A453RUR1 (Uncharacterized protein)
Mixed, incl. O-linked glycosylation of mucins, and Galectin, carbohydrate recognition domain: A0A452ZT36 (Hexosyltransferase); A0A453DVY5 (Uncharacterized protein); A0A453ED42 (Uncharacterized protein); A0A453LH69 (Hexosyltransferase); A0A453SBL9 (Hexosyltransferase)
Galactosylgalactosylxylosylprotein 3-beta-glucuronosyltransferase activity, and Domain of unknown function DUF4094: A0A452XG17 (Hexosyltransferase); A0A452XTK3 (Glycosyltransferases); A0A452Y6P4 (Uncharacterized protein); A0A452Y6Q4 (Hexosyltransferase); A0A452YAC7 (Hexosyltransferase); A0A452Z692 (Hexosyltransferase); A0A452ZVR1 (Glycosyltransferases); A0A453ABX6 (Glycosyltransferases); A0A453AIZ3 (Glycosyltransferases); A0A453AJ61 (Glycosyltransferases); A0A453AY41 (Uncharacterized protein); A0A453D7M7 (Glycosyltransferases); A0A453EC98 (Glycosyltransferases); A0A453FDI1 (Glycosyltransferases); A0A453HKK5 (Hexosyltransferase); A0A453IBL3 (Glycosyltransferases); A0A453JNE3 (Hexosyltransferase); A0A453JZN0 (DUF4094 domain-containing protein); A0A453NF41 (Hexosyltransferase); A0A453P9Q3 (Hexosyltransferase); A0A453QRK4 (Hexosyltransferase); A0A453S7U0 (Hexosyltransferase); A0A453SSY3 (Glycosyltransferases); A0A453SVX3 (Hexosyltransferase); A0A453SX94 (Uncharacterized protein)
Glycosyltransferase family 43, and Domain of unknown function DUF4094: A0A452XG17 (Hexosyltransferase); A0A452XTK3 (Glycosyltransferases); A0A452Y6Q4 (Hexosyltransferase); A0A452YAC7 (Hexosyltransferase); A0A452Z692 (Hexosyltransferase); A0A452ZVR1 (Glycosyltransferases); A0A453ABX6 (Glycosyltransferases); A0A453AIZ3 (Glycosyltransferases); A0A453AJ61 (Glycosyltransferases); A0A453AY41 (Uncharacterized protein); A0A453D7M7 (Glycosyltransferases); A0A453EC98 (Glycosyltransferases); A0A453FDI1 (Glycosyltransferases); A0A453HKK5 (Hexosyltransferase); A0A453IBL3 (Glycosyltransferases); A0A453JZN0 (DUF4094 domain-containing protein); A0A453P9Q3 (Hexosyltransferase); A0A453QRK4 (Hexosyltransferase); A0A453SSY3 (Glycosyltransferases); A0A453SVX3 (Hexosyltransferase)
Glycosyltransferase family 43, and Galactosyltransferase: A0A452XTK3 (Glycosyltransferases); A0A452Y6Q4 (Hexosyltransferase); A0A452YAC7 (Hexosyltransferase); A0A452ZVR1 (Glycosyltransferases); A0A453ABX6 (Glycosyltransferases); A0A453AY41 (Uncharacterized protein); A0A453D7M7 (Glycosyltransferases); A0A453FDI1 (Glycosyltransferases); A0A453HKK5 (Hexosyltransferase); A0A453IBL3 (Glycosyltransferases); A0A453P9Q3 (Hexosyltransferase); A0A453QRK4 (Hexosyltransferase); A0A453SSY3 (Glycosyltransferases); A0A453SVX3 (Hexosyltransferase)
Glycosyltransferase family 43, and Proteoglycan biosynthetic process: A0A452ZVR1 (Glycosyltransferases); A0A453AY41 (Uncharacterized protein); A0A453IBL3 (Glycosyltransferases); A0A453QRK4 (Hexosyltransferase); A0A453SSY3 (Glycosyltransferases); A0A453SVX3 (Hexosyltransferase)
Alpha-mannosidase activity, and Glycosyl transferase, family 13: A0A452XFE0 (Alpha-mannosidase); A0A452Y6S7 (alpha-1,2-Mannosidase); A0A453A0U8 (Uncharacterized protein); A0A453CTH9 (alpha-1,2-Mannosidase); A0A453DJU0 (Glyco_hydro_38N domain-containing protein); A0A453GM54 (Uncharacterized protein); A0A453MA51 (Alpha-mannosidase); A0A453PX35 (Uncharacterized protein); A0A453Q8S2 (Uncharacterized protein); A0A453R8A3 (Uncharacterized protein); A0A453R8R5 (Alpha-mannosidase)
Glycoside hydrolase family 38, N-terminal domain, and Glycosyl transferase, family 13: A0A452XFE0 (Alpha-mannosidase); A0A453DJU0 (Glyco_hydro_38N domain-containing protein); A0A453MA51 (Alpha-mannosidase); A0A453Q8S2 (Uncharacterized protein); A0A453R8A3 (Uncharacterized protein)
HS-GAG biosynthesis, and Caspase domain: A0A452YC91 (Exostosin domain-containing protein); A0A452YT11 (Exostosin domain-containing protein); A0A452YVM1 (ANAPC4_WD40 domain-containing protein); A0A452Z944 (Uncharacterized protein); A0A452ZDG0 (Exostosin domain-containing protein); A0A452ZFG4 (Uncharacterized protein); A0A452ZPQ3 (Glyco_transf_64 domain-containing protein); A0A452ZRZ7 (PALP domain-containing protein); A0A453B9A5 (Exostosin domain-containing protein); A0A453BEI1 (Exostosin domain-containing protein); A0A453BS25 (FPL domain-containing protein); A0A453BW76 (Exostosin domain-containing protein); A0A453CDI8 (PMR5N domain-containing protein); A0A453CL89 (Exostosin domain-containing protein); A0A453CLI4 (Exostosin domain-containing protein); A0A453CPY5 (Beta_elim_lyase domain-containing protein); A0A453DMX1 (Exostosin domain-containing protein); A0A453DRZ5 (Exostosin domain-containing protein); A0A453E088 (Uncharacterized protein); A0A453E384 (Exostosin domain-containing protein); A0A453EGH7 (Uncharacterized protein); A0A453F3X7 (Exostosin domain-containing protein); A0A453FB32 (PALP domain-containing protein); A0A453FQ56 (Protein kinase domain-containing protein); A0A453FRU1 (Exostosin domain-containing protein); A0A453GCE8 (Exostosin domain-containing protein); A0A453GCX9 (Uncharacterized protein); A0A453GDT9 (Exostosin domain-containing protein); A0A453GDW9 (Exostosin domain-containing protein); A0A453GN43 (Cupin type-1 domain-containing protein); A0A453H3D7 (Glyco_transf_64 domain-containing protein); A0A453H6E1 (Uncharacterized protein); A0A453HCR8 (zf-LSD1 domain-containing protein); A0A453HPP5 (Exostosin domain-containing protein); A0A453I6N6 (Exostosin domain-containing protein); A0A453IZV9 (Exostosin domain-containing protein); A0A453IZW1 (Exostosin domain-containing protein); A0A453J7C5 (Beta_elim_lyase domain-containing protein); A0A453JBS3 (Exostosin domain-containing protein); A0A453JBZ6 (Uncharacterized protein); A0A453JWX2 (Exostosin domain-containing protein); A0A453JZT0 (zf-LSD1 domain-containing protein); A0A453LAY5 (Exostosin domain-containing protein); A0A453LHY9 (Uncharacterized protein); A0A453LQG9 (Exostosin domain-containing protein); A0A453M9C5 (HMA domain-containing protein); A0A453MAZ3 (Cysteine proteinase inhibitor); A0A453NPK7 (Exostosin domain-containing protein); A0A453P2X8 (Exostosin domain-containing protein); A0A453QMZ7 (Peroxidase); A0A453R7F8 (PMR5N domain-containing protein); A0A453R7L4 (PMR5N domain-containing protein); A0A453RG82 (Uncharacterized protein); A0A453RS12 (Uncharacterized protein); A0A453SB57 (Uncharacterized protein); A0A453SKK2 (Glyco_transf_64 domain-containing protein); A0A453SPV8 (Uncharacterized protein); A0A453SPW5 (Uncharacterized protein); A0A453SU99 (F-box domain-containing protein); A0A453TBN7 (Exostosin domain-containing protein)
Exostosin-like, and Threonine metabolic process: A0A452YC91 (Exostosin domain-containing protein); A0A452YT11 (Exostosin domain-containing protein); A0A452Z944 (Uncharacterized protein); A0A452ZDG0 (Exostosin domain-containing protein); A0A452ZPQ3 (Glyco_transf_64 domain-containing protein); A0A452ZRZ7 (PALP domain-containing protein); A0A453B9A5 (Exostosin domain-containing protein); A0A453BEI1 (Exostosin domain-containing protein); A0A453BW76 (Exostosin domain-containing protein); A0A453CDI8 (PMR5N domain-containing protein); A0A453CL89 (Exostosin domain-containing protein); A0A453CLI4 (Exostosin domain-containing protein); A0A453CPY5 (Beta_elim_lyase domain-containing protein); A0A453DMX1 (Exostosin domain-containing protein); A0A453DRZ5 (Exostosin domain-containing protein); A0A453E088 (Uncharacterized protein); A0A453E384 (Exostosin domain-containing protein); A0A453EGH7 (Uncharacterized protein); A0A453FB32 (PALP domain-containing protein); A0A453GDT9 (Exostosin domain-containing protein); A0A453GDW9 (Exostosin domain-containing protein); A0A453GN43 (Cupin type-1 domain-containing protein); A0A453H3D7 (Glyco_transf_64 domain-containing protein); A0A453H6E1 (Uncharacterized protein); A0A453HPP5 (Exostosin domain-containing protein); A0A453I6N6 (Exostosin domain-containing protein); A0A453IZV9 (Exostosin domain-containing protein); A0A453IZW1 (Exostosin domain-containing protein); A0A453J7C5 (Beta_elim_lyase domain-containing protein); A0A453JBS3 (Exostosin domain-containing protein); A0A453JWX2 (Exostosin domain-containing protein); A0A453LAY5 (Exostosin domain-containing protein); A0A453MAZ3 (Cysteine proteinase inhibitor); A0A453NPK7 (Exostosin domain-containing protein); A0A453P2X8 (Exostosin domain-containing protein); A0A453R7F8 (PMR5N domain-containing protein); A0A453R7L4 (PMR5N domain-containing protein); A0A453RG82 (Uncharacterized protein); A0A453SKK2 (Glyco_transf_64 domain-containing protein); A0A453TBN7 (Exostosin domain-containing protein)
Exostosin-like, and Threonine synthase-like: A0A452YC91 (Exostosin domain-containing protein); A0A452YT11 (Exostosin domain-containing protein); A0A452Z944 (Uncharacterized protein); A0A452ZDG0 (Exostosin domain-containing protein); A0A452ZPQ3 (Glyco_transf_64 domain-containing protein); A0A452ZRZ7 (PALP domain-containing protein); A0A453B9A5 (Exostosin domain-containing protein); A0A453BEI1 (Exostosin domain-containing protein); A0A453BW76 (Exostosin domain-containing protein); A0A453CL89 (Exostosin domain-containing protein); A0A453CLI4 (Exostosin domain-containing protein); A0A453CPY5 (Beta_elim_lyase domain-containing protein); A0A453DRZ5 (Exostosin domain-containing protein); A0A453E088 (Uncharacterized protein); A0A453E384 (Exostosin domain-containing protein); A0A453EGH7 (Uncharacterized protein); A0A453FB32 (PALP domain-containing protein); A0A453GDT9 (Exostosin domain-containing protein); A0A453GDW9 (Exostosin domain-containing protein); A0A453H3D7 (Glyco_transf_64 domain-containing protein); A0A453H6E1 (Uncharacterized protein); A0A453HPP5 (Exostosin domain-containing protein); A0A453I6N6 (Exostosin domain-containing protein); A0A453IZV9 (Exostosin domain-containing protein); A0A453IZW1 (Exostosin domain-containing protein); A0A453J7C5 (Beta_elim_lyase domain-containing protein); A0A453JBS3 (Exostosin domain-containing protein); A0A453JWX2 (Exostosin domain-containing protein); A0A453LAY5 (Exostosin domain-containing protein); A0A453P2X8 (Exostosin domain-containing protein); A0A453R7L4 (PMR5N domain-containing protein); A0A453RG82 (Uncharacterized protein); A0A453SKK2 (Glyco_transf_64 domain-containing protein); A0A453TBN7 (Exostosin domain-containing protein)
Exostosin-like, and Threonine synthase-like: A0A452YC91 (Exostosin domain-containing protein); A0A452ZDG0 (Exostosin domain-containing protein); A0A452ZPQ3 (Glyco_transf_64 domain-containing protein); A0A452ZRZ7 (PALP domain-containing protein); A0A453B9A5 (Exostosin domain-containing protein); A0A453BEI1 (Exostosin domain-containing protein); A0A453BW76 (Exostosin domain-containing protein); A0A453CL89 (Exostosin domain-containing protein); A0A453CLI4 (Exostosin domain-containing protein); A0A453CPY5 (Beta_elim_lyase domain-containing protein); A0A453DRZ5 (Exostosin domain-containing protein); A0A453E384 (Exostosin domain-containing protein); A0A453EGH7 (Uncharacterized protein); A0A453FB32 (PALP domain-containing protein); A0A453GDT9 (Exostosin domain-containing protein); A0A453GDW9 (Exostosin domain-containing protein); A0A453H3D7 (Glyco_transf_64 domain-containing protein); A0A453H6E1 (Uncharacterized protein); A0A453HPP5 (Exostosin domain-containing protein); A0A453I6N6 (Exostosin domain-containing protein); A0A453IZV9 (Exostosin domain-containing protein); A0A453IZW1 (Exostosin domain-containing protein); A0A453J7C5 (Beta_elim_lyase domain-containing protein); A0A453JWX2 (Exostosin domain-containing protein); A0A453LAY5 (Exostosin domain-containing protein); A0A453P2X8 (Exostosin domain-containing protein); A0A453R7L4 (PMR5N domain-containing protein); A0A453SKK2 (Glyco_transf_64 domain-containing protein); A0A453TBN7 (Exostosin domain-containing protein)
Exostosin-like, and Threonine synthase-like: A0A452YC91 (Exostosin domain-containing protein); A0A452ZDG0 (Exostosin domain-containing protein); A0A452ZPQ3 (Glyco_transf_64 domain-containing protein); A0A452ZRZ7 (PALP domain-containing protein); A0A453B9A5 (Exostosin domain-containing protein); A0A453BEI1 (Exostosin domain-containing protein); A0A453BW76 (Exostosin domain-containing protein); A0A453CL89 (Exostosin domain-containing protein); A0A453CLI4 (Exostosin domain-containing protein); A0A453CPY5 (Beta_elim_lyase domain-containing protein); A0A453DRZ5 (Exostosin domain-containing protein); A0A453E384 (Exostosin domain-containing protein); A0A453EGH7 (Uncharacterized protein); A0A453FB32 (PALP domain-containing protein); A0A453GDT9 (Exostosin domain-containing protein); A0A453GDW9 (Exostosin domain-containing protein); A0A453H3D7 (Glyco_transf_64 domain-containing protein); A0A453I6N6 (Exostosin domain-containing protein); A0A453IZW1 (Exostosin domain-containing protein); A0A453J7C5 (Beta_elim_lyase domain-containing protein); A0A453JWX2 (Exostosin domain-containing protein); A0A453LAY5 (Exostosin domain-containing protein); A0A453SKK2 (Glyco_transf_64 domain-containing protein); A0A453TBN7 (Exostosin domain-containing protein)
Exostosin-like: A0A452YC91 (Exostosin domain-containing protein); A0A452ZPQ3 (Glyco_transf_64 domain-containing protein); A0A453B9A5 (Exostosin domain-containing protein); A0A453BEI1 (Exostosin domain-containing protein); A0A453BW76 (Exostosin domain-containing protein); A0A453CL89 (Exostosin domain-containing protein); A0A453CLI4 (Exostosin domain-containing protein); A0A453E384 (Exostosin domain-containing protein); A0A453GDT9 (Exostosin domain-containing protein); A0A453GDW9 (Exostosin domain-containing protein); A0A453H3D7 (Glyco_transf_64 domain-containing protein); A0A453I6N6 (Exostosin domain-containing protein); A0A453IZW1 (Exostosin domain-containing protein); A0A453JWX2 (Exostosin domain-containing protein); A0A453LAY5 (Exostosin domain-containing protein); A0A453SKK2 (Glyco_transf_64 domain-containing protein); A0A453TBN7 (Exostosin domain-containing protein)
Glycosyl transferase 64 domain, and Exostosin family: A0A452YC91 (Exostosin domain-containing protein); A0A452ZPQ3 (Glyco_transf_64 domain-containing protein); A0A453B9A5 (Exostosin domain-containing protein); A0A453BW76 (Exostosin domain-containing protein); A0A453CL89 (Exostosin domain-containing protein); A0A453CLI4 (Exostosin domain-containing protein); A0A453GDT9 (Exostosin domain-containing protein); A0A453GDW9 (Exostosin domain-containing protein); A0A453H3D7 (Glyco_transf_64 domain-containing protein); A0A453SKK2 (Glyco_transf_64 domain-containing protein); A0A453TBN7 (Exostosin domain-containing protein)
Glycosyl transferase 64 domain, and Glucuronoxylan metabolic process: A0A452ZPQ3 (Glyco_transf_64 domain-containing protein); A0A453BW76 (Exostosin domain-containing protein); A0A453CL89 (Exostosin domain-containing protein); A0A453GDT9 (Exostosin domain-containing protein); A0A453H3D7 (Glyco_transf_64 domain-containing protein); A0A453TBN7 (Exostosin domain-containing protein)
Threonine synthase-like, and Threonine aldolase activity: A0A452ZRZ7 (PALP domain-containing protein); A0A453CPY5 (Beta_elim_lyase domain-containing protein); A0A453EGH7 (Uncharacterized protein); A0A453FB32 (PALP domain-containing protein); A0A453J7C5 (Beta_elim_lyase domain-containing protein)
Mixed, incl. Thiol protease inhibitor, and Cupin: A0A453CDI8 (PMR5N domain-containing protein); A0A453DMX1 (Exostosin domain-containing protein); A0A453GN43 (Cupin type-1 domain-containing protein); A0A453MAZ3 (Cysteine proteinase inhibitor); A0A453NPK7 (Exostosin domain-containing protein); A0A453R7F8 (PMR5N domain-containing protein)
Mixed, incl. Caspase domain, and Negative regulation of ATP-dependent activity: A0A452YVM1 (ANAPC4_WD40 domain-containing protein); A0A452ZFG4 (Uncharacterized protein); A0A453BS25 (FPL domain-containing protein); A0A453FQ56 (Protein kinase domain-containing protein); A0A453FRU1 (Exostosin domain-containing protein); A0A453GCE8 (Exostosin domain-containing protein); A0A453GCX9 (Uncharacterized protein); A0A453HCR8 (zf-LSD1 domain-containing protein); A0A453JBZ6 (Uncharacterized protein); A0A453JZT0 (zf-LSD1 domain-containing protein); A0A453LHY9 (Uncharacterized protein); A0A453LQG9 (Exostosin domain-containing protein); A0A453M9C5 (HMA domain-containing protein); A0A453RS12 (Uncharacterized protein); A0A453SB57 (Uncharacterized protein); A0A453SPV8 (Uncharacterized protein); A0A453SPW5 (Uncharacterized protein); A0A453SU99 (F-box domain-containing protein)
Mixed, incl. Caspase domain, and Negative regulation of ATP-dependent activity: A0A452YVM1 (ANAPC4_WD40 domain-containing protein); A0A452ZFG4 (Uncharacterized protein); A0A453BS25 (FPL domain-containing protein); A0A453FRU1 (Exostosin domain-containing protein); A0A453GCE8 (Exostosin domain-containing protein); A0A453HCR8 (zf-LSD1 domain-containing protein); A0A453JBZ6 (Uncharacterized protein); A0A453JZT0 (zf-LSD1 domain-containing protein); A0A453LQG9 (Exostosin domain-containing protein); A0A453M9C5 (HMA domain-containing protein); A0A453RS12 (Uncharacterized protein); A0A453SB57 (Uncharacterized protein)
